One subsystem of EMBL GEMs Mycobacterium sinense JDM601, a genome-scale metabolic model of Mycobacterium sinense JDM601: 6 reactions and 3 genes.
The model file names no subsystems; reactions are grouped by the subsystem or pathway that their identifiers have in BiGG, VMH, KEGG or MetaCyc, so a group may be only a fragment of its pathway.

reaction | equation | compartment | EC | gene rule | PMID
4 hydroxybenzoate NADPHoxygen oxidoreductase  3 hydroxylating | 4-Hydroxybenzoate + H+ + NADPH + O2 => H2O + NADP+ + 3,4-Dihydroxybenzoate | cytosol | 1.14.13.33 | - | -
Protocatechuate 3 4 dioxygenase | O2 + 3,4-Dihydroxybenzoate => 2 H+ + Cis,cis-Butadiene-1,2,4-tricarboxylate | cytosol | 1.13.11.3 | - | -
MUCCY kt | H+ + Cis,cis-Butadiene-1,2,4-tricarboxylate => 4-Carboxymuconolactone | cytosol | 5.5.1.2 | WP_041318311.1 | -
4CMLCL kt | H+ + 4-Carboxymuconolactone => CO2 + 5-Oxo-4,5-dihydrofuran-2-acetate | cytosol | 4.1.1.44 | WP_013829645.1 | -
3-oxoadipate enol-lactone hydrolase | H2O + 5-Oxo-4,5-dihydrofuran-2-acetate => H+ + 3-Oxoadipate | cytosol | 3.1.1.24 | WP_013829645.1 or WP_013830945.1 | -
3-oxoadipate CoA-transferase | Succinyl-CoA + 3-Oxoadipate => 3-Oxoadipyl-CoA + Succinate | cytosol | 2.8.3.6 | - | -

Subsystem: Aromatic Compounds Degradation, B Ketoadipate pathway